Organism: Actinacidiphila guanduensis. Proteins placed by automatic annotation (unreviewed entries).

Sub-pathway: L-leucine from 3-methyl-2-oxobutanoate
Step 1 of 4: 2-isopropylmalate synthase (EC 2.3.3.13). Genes: leuA (SAMN05216259_107329, A0A1H0GY84)
  3-methyl-2-oxobutanoate + acetyl-CoA + H2O = (2S)-2-isopropylmalate + CoA + H(+) [RHEA:21524]
Step 2 of 4: 3-isopropylmalate dehydratase (EC 4.2.1.33). Genes: leuC (SAMN05216259_1168, A0A1H0PF81), leuD (SAMN05216259_1169, A0A1H0PFB9)
  (2R,3S)-3-isopropylmalate = (2S)-2-isopropylmalate [RHEA:32287]
Step 3 of 4: 3-isopropylmalate dehydrogenase (EC 1.1.1.85). Genes: leuB (SAMN05216259_12313, A0A1H0RM99)
  (2R,3S)-3-isopropylmalate + NAD(+) = 4-methyl-2-oxopentanoate + CO2 + NADH [RHEA:32271]
Step 4 of 4: branched-chain-amino-acid transaminase (EC 2.6.1.42). Genes: SAMN05216259_12312 (A0A1H0RMA4)
  L-isoleucine + 2-oxoglutarate = (S)-3-methyl-2-oxopentanoate + L-glutamate [RHEA:24801]
  L-valine + 2-oxoglutarate = 3-methyl-2-oxobutanoate + L-glutamate [RHEA:24813]
  L-leucine + 2-oxoglutarate = 4-methyl-2-oxopentanoate + L-glutamate [RHEA:18321]

Pathway: L-leucine biosynthesis (amino-acid biosynthesis) in Actinacidiphila guanduensis.
